Protein lipoylation via exogenous pathway in Yarrowia lipolytica CLIB122

Class: Protein modification. Proteins placed by automatic annotation (unreviewed entries).

Sub-pathway: protein N(6)-(lipoyl)lysine from lipoate
Step 1 of 2: lipoate--protein ligase (EC 6.3.1.20). Genes: YALI0_C03762g (Q6CD50)
  L-lysyl-[lipoyl-carrier protein] + (R)-lipoate + ATP = N(6)-[(R)-lipoyl]-L-lysyl-[lipoyl-carrier protein] + AMP + diphosphate + H(+) [RHEA:49288]
